A KEGG organism pathway
Organism: Nannospalax galili (Upper Galilee mountains blind mole rat) (Eukaryotes > Animals > Mammals > Rodents)
Derived from the reference map by orthology, which does not show that the pathway is active here.

Genes:
  Polr1a (103737061): RNA polymerase I subunit A [K02999; EC 2.7.7.6]
  Polr1h (103729785): DNA-directed RNA polymerase I subunit RPA12 [K03000]
  Polr1b (103739891): RNA polymerase I subunit B [K03002; EC 2.7.7.6]
  Polr1f (103733861): DNA-directed RNA polymerase I subunit RPA43 [K03004]
  Polr1e (103745718): DNA-directed RNA polymerase I subunit RPA49 [K03005]
  Polr2a (103752129): RNA polymerase II subunit A [K03006; EC 2.7.7.6]
  103726234: DNA-directed RNA polymerases I, II, and III subunit RPABC5 [K03007]
  Polr2l (103751096): DNA-directed RNA polymerases I, II, and III subunit RPABC5 [K03007]
  Polr2j (103733480): DNA-directed RNA polymerase II subunit RPB11 [K03008]
  103730304: DNA-directed RNA polymerases I, II, and III subunit RPABC4 [K03009]
  Polr2k (103732829): DNA-directed RNA polymerases I, II, and III subunit RPABC4 [K03009]
  Polr2b (103734370): RNA polymerase II subunit B [K03010; EC 2.7.7.6]
  Polr2c (103735582): DNA-directed RNA polymerase II subunit RPB3 [K03011]
  Polr2d (103724860): DNA-directed RNA polymerase II subunit RPB4 [K03012]
  Polr2e (103737342): DNA-directed RNA polymerases I, II, and III subunit RPABC1 [K03013]
  Polr2f (103748596): DNA-directed RNA polymerases I, II, and III subunit RPABC2 [K03014]
  Polr2g (103737667): RNA polymerase II subunit G [K03015]
  Polr2h (103732659): DNA-directed RNA polymerases I, II, and III subunit RPABC3 [K03016]
  Polr2i (103729955): DNA-directed RNA polymerase II subunit RPB9 [K03017]
  Polr3a (103747425): RNA polymerase III subunit A [K03018; EC 2.7.7.6]
  Polr3k (103748207): DNA-directed RNA polymerase III subunit RPC11 [K03019]
  Polr1d (103727240): DNA-directed RNA polymerases I and III subunit RPAC2 [K03020]
  Polr3b (103742125): RNA polymerase III subunit B [K03021; EC 2.7.7.6]
  Polr3h (103743475): DNA-directed RNA polymerase III subunit RPC8 [K03022]
  Polr3c (103729504): DNA-directed RNA polymerase III subunit RPC3 [K03023]
  Polr3gl (103729517): DNA-directed RNA polymerase III subunit RPC7 [K03024]
  Polr3g (103731031): DNA-directed RNA polymerase III subunit RPC7 [K03024]
  103728582: DNA-directed RNA polymerase III subunit RPC6 [K03025]
  Polr3f (103739759): DNA-directed RNA polymerase III subunit RPC6 [K03025]
  Polr3d (103747830): DNA-directed RNA polymerase III subunit RPC4 [K03026]
  Polr1c (103730785): DNA-directed RNA polymerases I and III subunit RPAC1 [K03027]
  Polr3e (103742745): DNA-directed RNA polymerase III subunit RPC5 [K14721]
  Polr2m (103745524): DNA-directed RNA polymerase II subunit GRINL1A [K21987]
  Crcp (103738946): DNA-directed RNA polymerase III subunit RPC9 [K25304]
  Polr1g (103749191): DNA-directed RNA polymerase I subunit RPA34 [K25436]

Name of this pathway: RNA polymerase - Nannospalax galili (Upper Galilee mountains blind mole rat)
KEGG pathway ngi03020
Class: Genetic Information Processing > Transcription
